# Sulfur relay system - Fusobacterium ulcerans
KEGG pathway ful04122
Organism: Fusobacterium ulcerans (Prokaryotes > Bacteria > Fusobacteriota > Fusobacterium)
Genes are placed on KEGG's reference pathway by orthology. The organism may not use every step.
Class: Genetic Information Processing > Folding, sorting and degradation

Ubiquitin and ubiquitin-like proteins (Ubls) are signalling messengers that control many cellular functions, such as cell proliferation, apoptosis, and DNA repair. It is suggested that Ub-protein modification evolved from prokaryotic sulfurtransfer systems. Molybdenum cofactor (Moco) and thiamin are sulfur-containing cofactors whose biosynthesis includes a key sulfur transfer step that uses unique sulfur carrier proteins, MoaD and ThiS. Ubiquitin, MoaD, and ThiS are all structurally related proteins whose C-termini are activated through adenylation by homologous E1-like enzymes. s2T biosynthesis may share similar chemistry with Moco and thiamin synthesis. In Saccharomyces cerevisiae, Urm1 and Uba4 function as part of a ubl protein conjugation system, though they have sequence homology to bacterial sulfur-transfer enzymes and the ability to function in sulfur transfer.

Interactions and regulation (reference wiring, genes placed by orthology):
  Key: -> activation, -| inhibition, => induced expression, =| repressed expression, --- binding, -+- dissociation, ..> indirect effect, -/- lost interaction, ... state change.
  thiS -> C4N20_13290 [thiF]

Genes:
  nifS (C4N20_07420): cysteine desulfurase NifS [K04487; EC 2.8.1.7]
  C4N20_15515: tRNA 2-thiouridine(34) synthase MnmA [K00566; EC 2.8.1.13]
  C4N20_03765: tRNA 2-thiouridine(34) synthase MnmA [K00566; EC 2.8.1.13]
  moaA (C4N20_15340): GTP 3',8-cyclase MoaA [K03639; EC 4.1.99.22]
  moaA (C4N20_08045): GTP 3',8-cyclase MoaA [K03639; EC 4.1.99.22]
  moaC (C4N20_12550): cyclic pyranopterin monophosphate synthase MoaC [K03637; EC 4.6.1.17]
  C4N20_12530: MogA/MoaB family molybdenum cofactor biosynthesis protein [K03831; EC 2.7.7.75]
  thiS (C4N20_13275): thiamine biosynthesis protein ThiS [K03154]
  C4N20_13290: sulfur carrier protein ThiS adenylyltransferase ThiF [K03148; EC 2.7.7.73]
